Hydrogen sulfide biosynthesis in Micromonospora citrea

Class: Sulfur metabolism. Proteins placed by automatic annotation (unreviewed entries).

Sub-pathway: sulfite from sulfate
Step 1 of 3: sulfate adenylyltransferase (EC 2.7.7.4). Genes: cysN (GA0070606_2472, A0A1C6UPA0)
  sulfate + ATP + H(+) = adenosine 5'-phosphosulfate + diphosphate [RHEA:18133]
Step 2 of 3: adenylyl-sulfate kinase (EC 2.7.1.25). Genes: cysC (GA0070606_4123, A0A1C6VG63)
  adenosine 5'-phosphosulfate + ATP = 3'-phosphoadenylyl sulfate + ADP + H(+) [RHEA:24152]
